Organism: Citrus sinensis
Source: PlantRegMap
Method: promoter scan with the factor's binding motif, no further support

Genes with the motif in their promoter (239):
orange1.1g043820m.g orange1.1g031324m.g orange1.1g033135m.g orange1.1g026416m.g orange1.1g038728m.g orange1.1g017282m.g orange1.1g028613m.g orange1.1g038634m.g orange1.1g030468m.g orange1.1g038609m.g orange1.1g008935m.g orange1.1g047045m.g orange1.1g039647m.g orange1.1g036369m.g orange1.1g042956m.g orange1.1g036889m.g orange1.1g035767m.g orange1.1g002782m.g orange1.1g043362m.g orange1.1g010076m.g orange1.1g007843m.g orange1.1g019891m.g orange1.1g006206m.g orange1.1g010855m.g orange1.1g010336m.g
orange1.1g046364m.g orange1.1g018747m.g orange1.1g044890m.g orange1.1g034866m.g orange1.1g003567m.g orange1.1g047194m.g orange1.1g042246m.g orange1.1g019636m.g orange1.1g039758m.g orange1.1g046700m.g orange1.1g046360m.g orange1.1g038815m.g orange1.1g013728m.g orange1.1g044053m.g orange1.1g022083m.g orange1.1g041819m.g orange1.1g040711m.g orange1.1g009786m.g orange1.1g001183m.g orange1.1g037858m.g orange1.1g018586m.g orange1.1g020931m.g orange1.1g046820m.g orange1.1g039772m.g orange1.1g014734m.g
orange1.1g002496m.g orange1.1g040698m.g orange1.1g013023m.g orange1.1g020305m.g orange1.1g006446m.g orange1.1g026868m.g orange1.1g014340m.g orange1.1g047263m.g orange1.1g046481m.g orange1.1g024891m.g orange1.1g040823m.g orange1.1g030077m.g orange1.1g002676m.g orange1.1g024628m.g orange1.1g047044m.g orange1.1g015513m.g orange1.1g047627m.g orange1.1g021570m.g orange1.1g037913m.g orange1.1g031939m.g orange1.1g009845m.g orange1.1g038525m.g orange1.1g008623m.g orange1.1g030487m.g orange1.1g005553m.g
orange1.1g028305m.g orange1.1g025400m.g orange1.1g046586m.g orange1.1g039626m.g orange1.1g019961m.g orange1.1g046350m.g orange1.1g046732m.g orange1.1g026240m.g orange1.1g045405m.g orange1.1g048640m.g orange1.1g003256m.g orange1.1g009204m.g orange1.1g007975m.g orange1.1g020811m.g orange1.1g009992m.g orange1.1g035695m.g orange1.1g008336m.g orange1.1g028183m.g orange1.1g039883m.g orange1.1g036386m.g orange1.1g024610m.g orange1.1g004565m.g orange1.1g035257m.g orange1.1g024201m.g orange1.1g034824m.g
orange1.1g015268m.g orange1.1g001690m.g orange1.1g033311m.g orange1.1g013684m.g orange1.1g002466m.g orange1.1g019200m.g orange1.1g025437m.g orange1.1g039118m.g orange1.1g035739m.g orange1.1g025193m.g orange1.1g012907m.g orange1.1g024982m.g orange1.1g012016m.g orange1.1g036401m.g orange1.1g038664m.g orange1.1g024001m.g orange1.1g007890m.g orange1.1g035068m.g orange1.1g044118m.g orange1.1g041759m.g orange1.1g002044m.g orange1.1g033048m.g orange1.1g007165m.g orange1.1g036483m.g orange1.1g045496m.g
orange1.1g012376m.g orange1.1g047991m.g orange1.1g006702m.g orange1.1g039180m.g orange1.1g044380m.g orange1.1g012486m.g orange1.1g036398m.g orange1.1g038951m.g orange1.1g025532m.g orange1.1g005380m.g orange1.1g042592m.g orange1.1g039695m.g orange1.1g001440m.g orange1.1g019365m.g orange1.1g030147m.g orange1.1g012534m.g orange1.1g034546m.g orange1.1g039263m.g orange1.1g011817m.g orange1.1g033795m.g orange1.1g045029m.g orange1.1g000174m.g orange1.1g005316m.g orange1.1g034261m.g orange1.1g032286m.g
orange1.1g042970m.g orange1.1g040073m.g orange1.1g008104m.g orange1.1g041227m.g orange1.1g006899m.g orange1.1g027375m.g orange1.1g042169m.g orange1.1g040134m.g orange1.1g037339m.g orange1.1g045745m.g orange1.1g029643m.g orange1.1g037839m.g orange1.1g037336m.g orange1.1g045150m.g orange1.1g037424m.g orange1.1g044311m.g orange1.1g048822m.g orange1.1g030292m.g orange1.1g043132m.g orange1.1g016353m.g orange1.1g035522m.g orange1.1g041414m.g orange1.1g001361m.g orange1.1g000527m.g orange1.1g024983m.g
orange1.1g006103m.g orange1.1g036672m.g orange1.1g045148m.g orange1.1g033344m.g orange1.1g035964m.g orange1.1g040353m.g orange1.1g016705m.g orange1.1g001195m.g orange1.1g010670m.g orange1.1g017724m.g orange1.1g003790m.g orange1.1g017500m.g orange1.1g008844m.g orange1.1g036607m.g orange1.1g002015m.g orange1.1g018346m.g orange1.1g014982m.g orange1.1g046134m.g orange1.1g042412m.g orange1.1g043541m.g orange1.1g042411m.g orange1.1g019343m.g orange1.1g024714m.g orange1.1g041775m.g orange1.1g045826m.g
orange1.1g037425m.g orange1.1g016333m.g orange1.1g009054m.g orange1.1g044521m.g orange1.1g009344m.g orange1.1g001743m.g orange1.1g023080m.g orange1.1g042936m.g orange1.1g036725m.g orange1.1g031031m.g orange1.1g034102m.g orange1.1g007543m.g orange1.1g013845m.g orange1.1g018593m.g orange1.1g028709m.g orange1.1g033538m.g orange1.1g040200m.g orange1.1g043269m.g orange1.1g017631m.g orange1.1g047232m.g orange1.1g047336m.g orange1.1g039858m.g orange1.1g048062m.g orange1.1g004736m.g orange1.1g002758m.g
orange1.1g030711m.g orange1.1g007285m.g orange1.1g027751m.g orange1.1g034647m.g orange1.1g035208m.g orange1.1g014622m.g orange1.1g045315m.g orange1.1g045707m.g orange1.1g037691m.g orange1.1g006399m.g orange1.1g001018m.g orange1.1g024567m.g orange1.1g043359m.g orange1.1g045309m.g

Regulon: orange1.1g045509m.g targets
